Organism: Acer truncatum
Source: MapMan bin assignment (PLAZA 5.0)

RDNA chromatin factor (1):
Atru.chr11.1170

RDNA transcriptional regulator (1):
Atru.chr11.2504

RDNA transcriptional regulator (1):
Atru.chr5.1462

MapMan bin: Protein biosynthesis > ribosome biogenesis > rRNA biosynthesis > rRNA transcription
Identifier: 17.1.1.1
Parent bin: Protein biosynthesis > ribosome biogenesis > rRNA biosynthesis
Child terms with annotated genes: Protein biosynthesis > ribosome biogenesis > rRNA biosynthesis > rRNA transcription > rDNA chromatin transcription factor (NCL) (1); Protein biosynthesis > ribosome biogenesis > rRNA biosynthesis > rRNA transcription > rDNA transcriptional regulator (NOF1) (1); Protein biosynthesis > ribosome biogenesis > rRNA biosynthesis > rRNA transcription > rDNA transcriptional regulator (MAS2) (1)
